Gluconeogenesis in Thiocapsa marina 5811

Class: Carbohydrate biosynthesis. Proteins placed by automatic annotation (unreviewed entries).

Member: phosphoenolpyruvate carboxykinase (GTP) (EC 4.1.1.32). Genes: pckG (ThimaDRAFT_0096, F9U595)
  oxaloacetate + GTP = phosphoenolpyruvate + GDP + CO2 [RHEA:10388]
Member: pyruvate, water dikinase (EC 2.7.9.2). Genes: ThimaDRAFT_0094 (F9U593)
  pyruvate + ATP + H2O = phosphoenolpyruvate + AMP + phosphate + 2 H(+) [RHEA:11364]
Member: glucose-6-phosphate isomerase (EC 5.3.1.9). Genes: pgi (ThimaDRAFT_2177, F9UAK7)
  alpha-D-glucose 6-phosphate = beta-D-fructose 6-phosphate [RHEA:11816]
Member: triose-phosphate isomerase (EC 5.3.1.1). Genes: tpiA (ThimaDRAFT_0055, F9U554)
  D-glyceraldehyde 3-phosphate = dihydroxyacetone phosphate [RHEA:18585]
